Organism: Plasmopara halstedii. Proteins placed by automatic annotation (unreviewed entries).

Member: alkylglycerone-phosphate synthase (EC 2.5.1.26). Genes: A0A0P1B6S2
  a long chain fatty alcohol + a 1-acylglycerone 3-phosphate = a 1-O-alkylglycerone 3-phosphate + a long-chain fatty acid + H(+) [RHEA:36171]

Pathway: ether lipid biosynthesis (glycerolipid metabolism) in Plasmopara halstedii.
